Carbon fixation pathways in prokaryotes - Microbulbifer pacificus
KEGG pathway mpaf00720
Organism: Microbulbifer pacificus (Prokaryotes > Bacteria > other Gammaproteobacteria > Microbulbifer)
Projected from a reference pathway through KEGG orthologs, so not all of it need apply to this organism.
Class: Metabolism > Energy metabolism

## Phosphate acetyltransferase-acetate kinase pathway, acetyl-CoA => acetate (module M00579, complete in this genome)
Step 1: Acetyl-CoA <=> Acetyl phosphate. Acetyl-CoA + Orthophosphate <=> CoA + Acetyl phosphate (R00230, EC 2.3.1.8). Catalysed by phosphate acetyltransferase: pta (R5R33_00625).
Step 2: Acetyl phosphate <=> Acetate. ATP + Acetate <=> ADP + Acetyl phosphate (R00315, EC 2.7.2.1). Catalysed by acetate kinase: R5R33_00620.

## Reductive citrate cycle (Arnon-Buchanan cycle) (module M00173, partly present)
Step 1: Acetyl-CoA => Pyruvate. Reaction R01196 or R10866. No gene is listed for this step.
Step 2: Pyruvate => Phosphoenolpyruvate. ATP + Pyruvate + H2O <=> AMP + Phosphoenolpyruvate + Orthophosphate (R00199, EC 2.7.9.2). Catalysed by pyruvate, water dikinase: ppsA (R5R33_00275), ppsA (R5R33_00655).
Step 3: Phosphoenolpyruvate => Oxaloacetate. Orthophosphate + Oxaloacetate <=> H2O + Phosphoenolpyruvate + CO2 (R00345, EC 4.1.1.31). Catalysed by phosphoenolpyruvate carboxylase: ppc (R5R33_08285).
Step 4: Oxaloacetate => (S)-Malate. (S)-Malate + NAD+ <=> Oxaloacetate + NADH + H+ (R00342, EC 1.1.1.37). Catalysed by malate dehydrogenase: R5R33_00740.
Step 5: (S)-Malate <=> Fumarate. (S)-Malate <=> Fumarate + H2O (R01082, EC 4.2.1.2). Catalysed by fumarate hydratase, class I: R5R33_15385; fumarate hydratase, class II: R5R33_16545.
Step 6: Fumarate <=> Succinate. Quinone + Succinate <=> Hydroquinone + Fumarate (R02164, EC 1.3.5.1). Catalysed by succinate dehydrogenase flavoprotein subunit: sdhA (R5R33_04380); succinate dehydrogenase iron-sulfur subunit: R5R33_04375; succinate dehydrogenase cytochrome b subunit: sdhC (R5R33_04390); succinate dehydrogenase membrane anchor subunit: sdhD (R5R33_04385).
Step 7: Succinate => Succinyl-CoA. ATP + Succinate + CoA <=> ADP + Orthophosphate + Succinyl-CoA (R00405, EC 6.2.1.5). Catalysed by succinyl-CoA synthetase alpha subunit: sucD (R5R33_04350); succinyl-CoA synthetase beta subunit: sucC (R5R33_04355).
Step 8: Succinyl-CoA => 2-Oxoglutarate. Reaction R01197. No gene is listed for this step.
Step 9: 2-Oxoglutarate => Isocitrate. Isocitrate + NADP+ <=> 2-Oxoglutarate + CO2 + NADPH + H+ (R00267, EC 1.1.1.42). Catalysed by isocitrate dehydrogenase: icd (R5R33_00535).
Step 10: Isocitrate => cis-Aconitate. Isocitrate <=> cis-Aconitate + H2O (R01900, EC 4.2.1.3). Catalysed by aconitate hydratase: R5R33_06740; aconitate hydratase 2 / 2-methylisocitrate dehydratase: acnB (R5R33_16960).
Step 11: cis-Aconitate => Citrate. Citrate <=> cis-Aconitate + H2O (R01325, EC 4.2.1.3). Catalysed by aconitate hydratase: R5R33_06740; aconitate hydratase 2 / 2-methylisocitrate dehydratase: acnB.
Step 12: Citrate => (3S)-Citryl-CoA. Reaction R01322. No gene is listed for this step.
Step 13: (3S)-Citryl-CoA => Oxaloacetate + Acetyl-CoA. Reaction R00354. No gene is listed for this step.

## Further reactions
  Acetyl-CoA => Malonyl-CoA. ATP + Acetyl-CoA + HCO3- <=> ADP + Orthophosphate + Malonyl-CoA (R00742, EC 6.4.1.2). Catalysed by acetyl-CoA carboxylase, biotin carboxylase subunit: accC (R5R33_07395); acetyl-CoA carboxylase carboxyl transferase subunit alpha: R5R33_15220; acetyl-CoA carboxylase carboxyl transferase subunit beta: accD (R5R33_04045); acetyl-CoA carboxylase biotin carboxyl carrier protein: accB (R5R33_07390).
  (S)-Methylmalonyl-CoA => (R)-Methylmalonyl-CoA. (R)-Methylmalonyl-CoA <=> (S)-Methylmalonyl-CoA (R02765, EC 5.1.99.1). Catalysed by methylmalonyl-CoA/ethylmalonyl-CoA epimerase: R5R33_07820.
  Acetoacetyl-CoA => Acetyl-CoA. 2 Acetyl-CoA <=> CoA + Acetoacetyl-CoA (R00238, EC 2.3.1.9). Catalysed by acetyl-CoA C-acetyltransferase: R5R33_04800, R5R33_15865, R5R33_16330.
  10-Formyltetrahydrofolate => 5,10-Methenyltetrahydrofolate. 5,10-Methenyltetrahydrofolate + H2O <=> 10-Formyltetrahydrofolate + H+ (R01655, EC 3.5.4.9). Catalysed by methylenetetrahydrofolate dehydrogenase (NADP+) / methenyltetrahydrofolate cyclohydrolase: folD (R5R33_17065); methenyltetrahydrofolate cyclohydrolase: R5R33_17460.
  5,10-Methenyltetrahydrofolate => 5,10-Methylenetetrahydrofolate. 5,10-Methylenetetrahydrofolate + NADP+ <=> 5,10-Methenyltetrahydrofolate + NADPH (R01220, EC 1.5.1.5). Catalysed by methylenetetrahydrofolate dehydrogenase (NADP+) / methenyltetrahydrofolate cyclohydrolase: folD.
  5,10-Methylenetetrahydrofolate => 5-Methyltetrahydrofolate. 5-Methyltetrahydrofolate + NAD+ <=> 5,10-Methylenetetrahydrofolate + NADH + H+ (R07168, EC 1.5.1.54). Catalysed by methylenetetrahydrofolate reductase (NADH): metF (R5R33_11370).
  Acetate => Acetyl-CoA. ATP + Acetate + CoA <=> AMP + Diphosphate + Acetyl-CoA (R00235, EC 6.2.1.1). Catalysed by acetyl-CoA synthetase: acs (R5R33_11105), acs (R5R33_14535), acsA (R5R33_00250).

## Modules complete in this genome
  Phosphate acetyltransferase-acetate kinase pathway, acetyl-CoA => acetate (M00579)
